Organism: Lachancea thermotolerans CBS 6340. Proteins placed by automatic annotation (unreviewed entries).

Sub-pathway: L-alpha-aminoadipate from 2-oxoglutarate
Step 1 of 5: homocitrate synthase (EC 2.3.3.14). Genes: KLTH0E12848g (C5DII8), KLTH0H02486g (C5E265)
  acetyl-CoA + 2-oxoglutarate + H2O = (2R)-homocitrate + CoA + H(+) [RHEA:12929]
Step 3 of 5: homoaconitate hydratase (EC 4.2.1.36). Genes: KLTH0E10582g (C5DI88)
  (2R,3S)-homoisocitrate = cis-homoaconitate + H2O [RHEA:15485]

Sub-pathway: L-lysine from L-alpha-aminoadipate (fungal route)
Step 1 of 3: L-aminoadipate-semialdehyde dehydrogenase (EC 1.2.1.31); L-2-aminoadipate reductase (EC 1.2.1.95). Genes: KLTH0F10384g (C5DL66)
  (S)-2-amino-6-oxohexanoate + NAD(+) + H2O = L-2-aminoadipate + NADH + 2 H(+) [RHEA:12308]
  (S)-2-amino-6-oxohexanoate + AMP + diphosphate + NADP(+) = L-2-aminoadipate + NADPH + ATP + H(+) [RHEA:46936]
  (S)-2-amino-6-oxohexanoate + NADP(+) + H2O = L-2-aminoadipate + NADPH + 2 H(+) [RHEA:12304]
Step 3 of 3: saccharopine dehydrogenase (NAD(+), L-lysine-forming) (EC 1.5.1.7). Genes: KLTH0C00594g (C5DDF5)
  L-saccharopine + NAD(+) + H2O = L-lysine + 2-oxoglutarate + NADH + H(+) [RHEA:12440]

Pathway: L-lysine biosynthesis via AAA pathway (amino-acid biosynthesis) in Lachancea thermotolerans CBS 6340.
